MapMan bin: RNA processing > RNA modification > mRNA methylation > N6-methyladenosine demethylation
Species: Acer truncatum
Database: MapMan bin assignment (PLAZA 5.0)
Identifier: 16.5.8.3
Parent bin: RNA processing > RNA modification > mRNA methylation
Child terms with annotated genes: RNA processing > RNA modification > mRNA methylation > N6-methyladenosine demethylation > demethylase (ALKBH9) (3); RNA processing > RNA modification > mRNA methylation > N6-methyladenosine demethylation > demethylase (ALKBH10) (1)

RNA processing > RNA modification > mRNA methylation > N6-methyladenosine demethylation > demethylase (ALKBH9) (3):
Atru.chr6.625, Atru.chr8.2647, Atru.chr3.794

RNA processing > RNA modification > mRNA methylation > N6-methyladenosine demethylation > demethylase (ALKBH10) (1):
- Atru.chr5.1345
